A KEGG organism pathway
Organism: Streptomyces argyrophylli (Prokaryotes > Bacteria > Actinomycetota > Streptomyces)
Genes are placed on KEGG's reference pathway by orthology. The organism may not use every step.

## Reactions
- Benzaldehyde => Benzoate. Benzaldehyde + NAD+ + H2O <=> Benzoate + NADH + H+ (R01419, EC 1.2.1.28). Catalysed by benzaldehyde dehydrogenase (NAD): HKX69_31270.
- 3-Hydroxybenzaldehyde => 3-Hydroxybenzoate. 3-Hydroxybenzaldehyde + NAD+ + H2O <=> 3-Hydroxybenzoate + NADH + H+ (R07667, EC 1.2.1.28). Catalysed by benzaldehyde dehydrogenase (NAD): HKX69_31270.
- 4-Hydroxybenzaldehyde => 4-Hydroxybenzoate. 4-Hydroxybenzaldehyde + NAD+ + H2O <=> 4-Hydroxybenzoate + NADH + H+ (R01293, EC 1.2.1.28). Catalysed by benzaldehyde dehydrogenase (NAD): HKX69_31270.

Name of this pathway: Toluene degradation - Streptomyces argyrophylli
KEGG pathway sarg00623
Class: Metabolism > Xenobiotics biodegradation and metabolism
